Organism: Trochodendron aralioides
Source: MapMan bin assignment (PLAZA 5.0)

Genes assigned to this bin (2):
- TAR455G0001
- TAR362G0065

MapMan bin: RNA processing > pre-mRNA splicing > U6-associated LSm accessory ribonucleoprotein complex > component LSm4
Identifier: 16.2.3.4
Parent bin: RNA processing > pre-mRNA splicing > U6-associated LSm accessory ribonucleoprotein complex
